Cationic antimicrobial peptide (CAMP) resistance - Staphylococcus taiwanensis
KEGG pathway stas01503
Organism: Staphylococcus taiwanensis (Prokaryotes > Bacteria > Bacilli > Staphylococcus)
Derived from the reference map by orthology, which does not show that the pathway is active here.
Class: Human Diseases > Drug resistance: antimicrobial

Cationic antimicrobial peptides (CAMPs) play an important role in host defense against microbial infection and are key components of the innate immune response. These are found among all classes of life ranging from prokaryotes to humans. In addition to the natural peptides, thousands of synthetic variants have been produced. CAMPs weaken the integrity of the bacterial inner and outer membranes and subsequently kill bacterial cells. On the other hand, bacteria have developed a number of mechanisms against CAMPs. These resistance mechanisms include decreased affinity to CAMPs by substitution of anionic cell surface constituents with cationic molecules; biosynthesis and crosslinking of cell envelope components; external trapping mechanisms that bind or neutralize the CAMPs by direct secretion of proteins, or the release of CAMPs binding molecules from the host cell surface; membrane efflux pumps; and production of peptidases.

Interactions and regulation (reference wiring, genes placed by orthology):
- Key: -> activation, -| inhibition, => induced expression, =| repressed expression, --- binding, -+- dissociation, ..> indirect effect, -/- lost interaction, ... state change.
- Polymyxin B (INN) -> HYI43_10365 [graS]
- HYI43_10365 [graS] -> HYI43_10370 [graR]
- HYI43_10370 [graR] => HYI43_09460 [dltA]; dltB; dltC; dltD; mprF; HYI43_10360 [vraF]; HYI43_10355 [vraG]
- dltD --- dltB
- HYI43_10355 [vraG] --- HYI43_10360 [vraF]
- dltC --- D-Alanine

Genes:
- HYI43_05965: N-acetylmuramoyl-L-alanine amidase [K01448; EC 3.5.1.28]
- HYI43_05535: trypsin-like peptidase domain-containing protein [K04771; EC 3.4.21.107]
- HYI43_10365: sensor histidine kinase [K19077; EC 2.7.13.3]
- HYI43_10370: response regulator transcription factor [K19078]
- HYI43_09460: D-alanine--poly(phosphoribitol) ligase [K03367; EC 6.1.1.13]
- dltB (HYI43_09455): D-alanyl-lipoteichoic acid biosynthesis protein DltB [K03739]
- dltC (HYI43_09450): D-alanine--poly(phosphoribitol) ligase subunit 2 [K14188; EC 6.1.1.13]
- dltD (HYI43_09445): D-alanyl-lipoteichoic acid biosynthesis protein DltD [K03740]
- mprF (HYI43_07190): bifunctional lysylphosphatidylglycerol flippase/synthetase MprF [K14205; EC 2.3.2.3]
- HYI43_10360: ABC transporter ATP-binding protein [K19079]
- HYI43_10355: ABC transporter permease [K19080]

Modules complete in this genome:
- Cationic antimicrobial peptide (CAMP) resistance, dltABCD operon (M00725)
- Cationic antimicrobial peptide (CAMP) resistance, lysyl-phosphatidylglycerol (L-PG) synthase MprF (M00726)
- Cationic antimicrobial peptide (CAMP) resistance, VraFG transporter (M00730)
